# Biosynthesis of siderophore group nonribosomal peptides - Buttiauxella agrestis
KEGG pathway bage01053
Organism: Buttiauxella agrestis (Prokaryotes > Bacteria > Enterobacteria > Buttiauxella)
Genes are placed on KEGG's reference pathway by orthology. The organism may not use every step.
Only part of this genome's gene assignments is listed here.
Class: Metabolism > Metabolism of terpenoids and polyketides

## Reactions
  Chorismate <=> Isochorismate (R01717, EC 5.4.4.2). Catalysed by isochorismate synthase: BADSM9389_30910; menaquinone-specific isochorismate synthase: BADSM9389_29190.
  Isochorismate => (2S,3S)-2,3-Dihydro-2,3-dihydroxybenzoate. Isochorismate + H2O <=> (2S,3S)-2,3-Dihydro-2,3-dihydroxybenzoate + Pyruvate (R03037, EC 3.3.2.1). Catalysed by bifunctional isochorismate lyase / aryl carrier protein: BADSM9389_30890.
  (2S,3S)-2,3-Dihydro-2,3-dihydroxybenzoate => 2,3-Dihydroxybenzoate. (2S,3S)-2,3-Dihydro-2,3-dihydroxybenzoate + NAD+ <=> 2,3-Dihydroxybenzoate + NADH + H+ (R01505, EC 1.3.1.28). Catalysed by 2,3-dihydro-2,3-dihydroxybenzoate dehydrogenase: BADSM9389_30880.
  2,3-Dihydroxybenzoate => Enterochelin. 6 ATP + 3 2,3-Dihydroxybenzoate + 3 L-Serine <=> Enterochelin + 6 AMP + 6 Diphosphate (R07644, EC 6.3.2.14). Catalysed by bifunctional isochorismate lyase / aryl carrier protein: BADSM9389_30890; enterobactin synthetase component D / holo-[acyl-carrier protein] synthase: BADSM9389_31010; 2,3-dihydroxybenzoate---[aryl-carrier protein] ligase: BADSM9389_30900; L-serine---[L-seryl-carrier protein] ligase: BADSM9389_30970.

## Other genes on the map
  entH (BADSM9389_30870): proofreading thioesterase EntH [K24147]
